Protein homeostasis > ubiquitin-proteasome system > ubiquitin-fold protein conjugation > ubiquitin conjugation (ubiquitylation) > ubiquitin-ligase E3 activities > U-Box E3 ligase activities > bifunctional co-chaperone and E3 ubiquitin ligase (CHIP)
Cardamine hirsuta, MapMan bin assignment (PLAZA 5.0)

Identifier: 19.2.2.1.4.2.3
Parent bin: Protein homeostasis > ubiquitin-proteasome system > ubiquitin-fold protein conjugation > ubiquitin conjugation (ubiquitylation) > ubiquitin-ligase E3 activities > U-Box E3 ligase activities

Genes assigned to this bin (1):
- CARHR082020
